Organism: Mus musculus (translated from human by orthology)

Regulation collected from pathway and interaction resources:
1. Atr activates [this gene product] [ACSN, HPRD, PhosphoPoint, PhosphoSite, REACH, RLIMS-P, SIGNOR, SPIKE, Sparser, iPTMnet, phosphoELM; PMID 11877377, 15459660, 15798197, 16540648, 17102137, 17116885, 17296725, 17384638, 17582221, 18677104, 19004803, 19282663, 19622404, 19793801, 18790090, 20451471, 23178497, 23861882, 24947324, 25912875, 27247238, 27827925, 29124689, 30327428, 34064641, 18594563, 19586908]
2. Prkdc (DNA-dependent protein kinase catalytic subunit) acts on [this gene product] [HINT, HPRD, PhosphoPoint, PhosphoSite, iPTMnet, phosphoELM; PMID 16540648, 20304803, 19586908, 23178497, 30327428, 31906898]
3. Herc2 (E3 ubiquitin-protein ligase HERC2) inhibits [this gene product] [HINT, IntAct, SIGNOR, SPIKE; PMID 20304803, 23178497, 33961781]
4. Atm (Serine-protein kinase ATM) acts on [this gene product] [HPRD, PhosphoPoint, PhosphoSite, SIGNOR, SPIKE, iPTMnet, phosphoELM; PMID 16540648, 17525332]
5. Rad23b (Lysine-specific demethylase RAD23B) activates [this gene product] [SIGNOR, SPIKE; PMID 24086043, 16713569]
6. Sirt1 (NAD-dependent protein deacetylase sirtuin-1) activates [this gene product] [IntAct, REACH, SIGNOR; PMID 20670893, 30327428]
7. Ercc8 (DNA excision repair protein ERCC-8) activates [this gene product] [SPIKE; PMID 8999876]
8. Ppm1d (Protein phosphatase 1D) inhibits [this gene product] [SPIKE; PMID 20451471]
9. Signalling regulators without a cited paper, each activates [this gene product]: Akt1, Clk2, Mapk8, Rps6ka5 [Wang]; Dyrk3 [PhosphoNetworks, Wang]
10. Ar (Androgen receptor) induces transcription of [this gene product] [DoRothEA-A, DoRothEA-reviews, HTRIdb, DoRothEA confidence A; PMID 17721441, 20610535]
11. Ddb2 (DNA damage-binding protein 2) regulates transcription of [this gene product] [TRRUST; PMID 24953096]
12. Ercc2 (General transcription and DNA repair factor IIH helicase subunit XPD) regulates transcription of [this gene product] [TRRUST; PMID 24953096]
13. Hmga1 (High mobility group protein HMG-I/HMG-Y) represses transcription of [this gene product] [ExTRI, TRRUST, DoRothEA confidence D; PMID 17616660]
14. Deacetylation at Lys63 by Sirt1 [SIGNOR; PMID 30327428]
15. Deacetylation at Lys67 by Sirt1 [SIGNOR; PMID 30327428]
16. Phosphorylation at Ser172 by Atr [SIGNOR; PMID 16540648]; Atm [SIGNOR; PMID 16540648]
17. Phosphorylation at Ser195 by Atr [SIGNOR; PMID 16540648, 23178497, 30327428]; Atm [SIGNOR; PMID 16540648]
18. Deacetylation at Lys216 by Sirt1 [SIGNOR; PMID 30327428]
19. Binding partners, no direction known: Clspn [SPIKE; PMID 17196446]; Ercc6 [BioGRID, HPRD; PMID 8999876]; Gpn1 [HPRD, SPIKE; PMID 11058119]; Ndel1 [HuRI, IntAct; PMID 25416956, 32296183]; Rassf1 [HPRD, SPIKE; PMID 10888881, 17145710]; Trim27 [HuRI, IntAct; PMID 25416956, 32296183]; Xab2 [HPRD, Lit-BM-17, SPIKE; PMID 10944529]; [this gene product] [BioGRID, HINT; PMID 31962067, 23152873]

Target: Xpa
Identifier: Q64267
Protein name: DNA repair protein complementing XP-A cells homolog